Oxidative phosphorylation in Tetraclita rubescens

Class: Energy metabolism. Proteins placed by automatic annotation (unreviewed entries).

Member: cytochrome-c oxidase (EC 7.1.1.9). Genes: COI (D5JZS9)
  4 Fe(II)-[cytochrome c] + O2 + 8 H(+)(in) = 4 Fe(III)-[cytochrome c] + 2 H2O + 4 H(+)(out) [RHEA:11436]
